Thiamine metabolism - Xenia sp. Carnegie-2017 (soft corals)
KEGG pathway xen00730
Organism: Xenia sp. Carnegie-2017 (soft corals) (Eukaryotes > Animals > other Eumetazoa > Cnidarians)
Genes are placed on KEGG's reference pathway by orthology. The organism may not use every step.
Only part of this genome's gene assignments is listed here.
Class: Metabolism > Metabolism of cofactors and vitamins

## Reactions
Thiamin monophosphate => Thiamine. Thiamin monophosphate + H2O <=> Thiamine + Orthophosphate (R02135, EC 3.1.3.1, 3.1.3.2). Catalysed by alkaline phosphatase: 124440163; low molecular weight phosphotyrosine protein phosphatase: 124456124.
Thiamine => Thiamin diphosphate. ATP + Thiamine <=> AMP + Thiamin diphosphate (R00619, EC 2.7.6.2). Catalysed by thiamine pyrophosphokinase: 124440651.
Thiamin diphosphate => Thiamin triphosphate. Thiamin diphosphate + ADP <=> Thiamin triphosphate + AMP (R11319, EC 2.7.4.3). Catalysed by adenylate kinase: 124438717, 124443414, 124448905.
[Enzyme]-cysteine + L-Cysteine => [Enzyme]-S-sulfanylcysteine. [Enzyme]-cysteine + L-Cysteine <=> [Enzyme]-S-sulfanylcysteine + L-Alanine (R07460, EC 2.8.1.7). Catalysed by cysteine desulfurase: 124436185.
